A KEGG organism pathway
Organism: Haloarcula sp. JP-L23 (Prokaryotes > Archaea > Methanobacteriota > Haloarcula)
The steps and any description are KEGG's general ones. This genome's genes are matched to them by orthology.

## Reaction sequence 1
Step 1: L-Serine => O-Acetyl-L-serine. L-Serine + Acetyl-CoA <=> O-Acetyl-L-serine + CoA (R00586, EC 2.3.1.30). Catalysed by serine O-acetyltransferase: G9465_20040.
Step 2: O-Acetyl-L-serine + Hydrogen sulfide => L-Cysteine. O-Acetyl-L-serine + Hydrogen sulfide <=> L-Cysteine + Acetate (R00897, EC 2.5.1.47). Catalysed by cysteine synthase: G9465_09895, cysK (G9465_16425).

## Further reactions
  3'-Phosphoadenylyl sulfate => Sulfite. Thioredoxin + 3'-Phosphoadenylyl sulfate <=> Thioredoxin disulfide + Sulfite + Adenosine 3',5'-bisphosphate (R02021, EC 1.8.4.8). Catalysed by phosphoadenosine phosphosulfate reductase: G9465_08420, G9465_25085.
  Thiosulfate => Sulfate. Thiosulfate + 5 H2O + 8 Ferricytochrome c <=> 2 Sulfate + 8 Ferrocytochrome c + 10 H+ (R10151). Catalysed by S-sulfosulfanyl-L-cysteine sulfohydrolase: G9465_19130.
  Methanethiol => Hydrogen sulfide. Methanethiol + Oxygen + H2O <=> Hydrogen sulfide + Formaldehyde + Hydrogen peroxide (R01851, EC 1.8.3.4). Catalysed by methanethiol oxidase: G9465_01845.
  Thiosulfate => Sulfite. Thiosulfate + Cyanide ion <=> Sulfite + Thiocyanate (R01931, EC 2.8.1.1). Catalysed by thiosulfate/3-mercaptopyruvate sulfurtransferase: G9465_04085, G9465_04090.
  L-Homoserine => O-Succinyl-L-homoserine. Succinyl-CoA + L-Homoserine <=> CoA + O-Succinyl-L-homoserine (R01777, EC 2.3.1.46). Catalysed by homoserine O-acetyltransferase/O-succinyltransferase: metX (G9465_01330).

## Other genes on the map
  G9465_13880: ABC transporter substrate-binding protein [K15553]
  G9465_13885: ABC transporter permease [K15554]
  G9465_13890: ABC transporter ATP-binding protein [K15555; EC 7.6.2.14]

## Compounds on the reference map, across all species
Acetate; Succinate; 3'-Phosphoadenylyl sulfate; Adenosine 3',5'-bisphosphate; Sulfate; L-Serine; Acetaldehyde; Sulfur; Sulfite; L-Cysteine; L-Homocysteine; Adenylyl sulfate; Taurine; L-Homoserine; Hydrogen sulfide; Thiosulfate; Methanethiol; Dimethyl sulfide; O-Acetyl-L-serine; O-Succinyl-L-homoserine; Trithionate; Tetrathionate; 2-(Methylthio)ethanesulfonate; S,S-Dimethyl-beta-propiothetin; 3-(Methylthio)propanoate; Dimethyl sulfone; Dimethyl sulfoxide; Methanesulfonic acid; Alkanesulfonate; S-Sulfanylglutathione; Polysulfide; 3-(Methylthio)propanoyl-CoA; 3-(Methylthio)acryloyl-CoA; Protein-trisulfide

Name of this pathway: Sulfur metabolism - Haloarcula sp. JP-L23
KEGG pathway halj00920
Class: Metabolism > Energy metabolism

Sulfur is an essential element for life and the metabolism of organic sulfur compounds plays an important role in the global sulfur cycle. Sulfur occurs in various oxidation states ranging from +6 in sulfate to -2 in sulfide (H2S). Sulfate reduction can occur in both an energy consuming assimilatory pathway and an energy producing dissimilatory pathway. The assimilatory pathway, which is found in a wide range of organisms, produces reduced sulfur compounds for the biosynthesis of S-containing amino acids and does not lead to direct excretion of sulfide. In the dissimilatory pathway, which is restricted to obligatory anaerobic bacterial and archaeal lineages, sulfate (or sulfur) is the terminal electron acceptor of the respiratory chain producing large quantities of inorganic sulfide. Both pathways start from the activation of sulfate by reaction with ATP to form adenylyl sulfate (APS). In the assimilatory pathway APS is converted to 3'-phosphoadenylyl sulfate (PAPS) and then reduced to sulfite, and sulfite is further reduced to sulfide by the assimilatory sulfite reductase. In the dissimilatory pathway APS is directly reduced to sulfite, and sulfite is further reduced to sulfide by the dissimilatory sulfite reductase. The capacity for oxidation of sulfur is quite widespread among bacteria and archaea, comprising phototrophs and chemolithoautotrophs. The SOX (sulfur-oxidation) system is a well-known sulfur oxidation pathway and is found in both photosynthetic and non-photosynthetic sulfur-oxidizing bacteria. Green sulfur bacteria and purple sulfur bacteria carry out anoxygenic photosynthesis with reduced sulfur compounds such as sulfide and elemental sulfur, as well as thiosulfate (in some species with the SOX system), as the electron donor for photoautotrophic growth. In some chemolithoautotrophic sulfur oxidizers (such as Thiobacillus denitrificans), it has been suggested that dissimilatory sulfur reduction enzymes operate in the reverse direction, forming a sulfur oxidation pathway from sulfite to APS and then to sulfate.

## Modules complete in this genome
  Cysteine biosynthesis, serine => cysteine (M00021)

## Related pathways
  Glycine, serine and threonine metabolism; Cysteine and methionine metabolism; Methane metabolism; Other carbon fixation pathways
